2-deoxy-D-ribose 1-phosphate degradation in Camelus ferus

Class: Carbohydrate degradation. Proteins placed by automatic annotation (unreviewed entries).

Sub-pathway: D-glyceraldehyde 3-phosphate and acetaldehyde from 2-deoxy-alpha-D-ribose 1-phosphate
Step 2 of 2: deoxyribose-phosphate aldolase (EC 4.1.2.4). Genes: DERA (A0A8B8SG32)
  2-deoxy-D-ribose 5-phosphate = D-glyceraldehyde 3-phosphate + acetaldehyde [RHEA:12821]
